guanosine deoxyribonucleotides de novo biosynthesis I

Organism: Kalanchoe laxiflora
Source: KlaxifloraCyc enzyme list, placed on PMN pathways by enzyme name (computationally predicted pathway/genome database)

Steps:
1. GDP + a reduced thioredoxin => dGDP + an oxidized thioredoxin + H2O (EC 1.17.4.1; GDPREDUCT-RXN)
   enzyme: ribonucleoside-diphosphate reductase, encoded by Kalax.0032s0140, Kalax.1255s0002, Kalax.0064s0112, Kalax.0016s0092, Kalax.0007s0134, Kalax.0210s0035
2. ATP + dGDP => ADP + dGTP (EC 2.7.4.6; DGDPKIN-RXN)
   no enzyme is linked to this step in the database

Genes (6): Kalax.0032s0140, Kalax.1255s0002, Kalax.0064s0112, Kalax.0016s0092, Kalax.0007s0134, Kalax.0210s0035

Identifier: PWY-7226
Pathway class: Guanosine Deoxyribonucleotide De Novo Biosynthesis
Part of: superpathway of purine nucleotides de novo biosynthesis I; superpathway of guanosine nucleotides de novo biosynthesis I
Linked pathways: GDP -> guanosine ribonucleotides de novo biosynthesis
Evidence in the reference record: experimental

Summary (from the reference record of this pathway):
Once the ribonucleoside GDP is formed (see guanosine ribonucleotides de novo biosynthesis), it can be reduced to the deoxy form dGDP by the enzyme ribonucleoside diphosphate reductase. This enzyme can only accept ribonucleoside diphosphates, and are inacative with the mono- or triphosphate forms. dGDP is phosphorylated to the DNA precursor dGTP by the broad-substrate range nucleoside diphosphate kinase. This pathway is universal, and is found in archaea, bacteria, plants, fungi and animals.
